EMBL GEMs Methylobacter marinus A45: Pyruvate metabolism
Organism: Methylobacter marinus A45
10 reactions and 11 genes.
The model file names no subsystems; reactions are grouped by the subsystem or pathway that their identifiers have in BiGG, VMH, KEGG or MetaCyc, so a group may be only a fragment of its pathway.

1. Acetate kinase (ACKr), EC 2.7.2.15
   Acetate + ATP <=> Acetyl phosphate + ADP  (cytosol)
   Genes: WP_020160497.1

2. Acetyl-CoA synthetase (ACS), EC 6.2.1.1
   Acetate + ATP + Coenzyme A => Acetyl-CoA + AMP + Diphosphate  (cytosol)
   Genes: WP_020157504.1 or WP_020160187.1

3. D-Lactaldehyde NAD+ oxidoreductase (glutathione-formylating) (LALDO)
   Reduced glutathione + D-Lactaldehyde + Nicotinamide adenine dinucleotide <=> H+ + (R)-S-Lactoylglutathione + Nicotinamide adenine dinucleotide - reduced  (cytosol)
   Genes: WP_020160347.1

4. Oxaloacetate decarboxylase (OAADC), EC 4.1.1.3
   H+ + Oxaloacetate => CO2 + Pyruvate  (cytosol)
   Genes: WP_020159787.1

5. Pyruvate flavodoxin oxidoreductase (PFOR), EC 1.2.7.-, 1.2.7.1
   Coenzyme A + H+ + Pyruvate + Flavodoxin (oxidized) - obsolete => Acetyl-CoA + CO2 + Flavodoxin (reduced) - obsolete  (cytosol)
   Genes: WP_020158615.1 and WP_020159600.1

6. Pyruvate synthase (POR5)
   Coenzyme A + 2 Flavodoxin semi oxidized + Pyruvate => Acetyl-CoA + CO2 + 2 Flavodoxin reduced + H+  (cytosol)
   Genes: WP_020157647.1 or (WP_020158615.1 and WP_020159600.1)

7. Pyruvate Oxidase (2) (POX2)
   H+ + H2O + 1.5 O2 + Phosphate + Pyruvate => Acetyl phosphate + CO2 + 2 Hydrogen peroxide  (cytosol)
   Genes: WP_020158310.1

8. Pyruvate decarboxylase (PYRDC), EC 4.1.1.1
   H+ + Pyruvate => Acetaldehyde + CO2  (cytosol)
   Genes: WP_020160266.1

9. Alcohol dehydrogenase  reverse rxn  acetaldehyde   ethanol (ALCD2ir), EC 1.1.1.71
   Acetaldehyde + H+ + Nicotinamide adenine dinucleotide - reduced => Ethanol + Nicotinamide adenine dinucleotide  (cytosol)
   Genes: WP_020160718.1

10. Alcohol dehydrogenase (ethanol) (ALCD2x), EC 1.1.1.71
   Ethanol + Nicotinamide adenine dinucleotide <=> Acetaldehyde + H+ + Nicotinamide adenine dinucleotide - reduced  (cytosol)
   Genes: WP_020160718.1

Genes: WP_020160497.1, WP_020157504.1, WP_020160187.1, WP_020160718.1, WP_020160347.1, WP_020159787.1, WP_020158615.1, WP_020159600.1, WP_020157647.1, WP_020158310.1, WP_020160266.1